Organism: Halosimplex pelagicum. Proteins placed by automatic annotation (unreviewed entries).

Sub-pathway: L-tryptophan from chorismate
Step 1 of 5: anthranilate synthase (EC 4.1.3.27). Genes: HZS54_00950 (A0A7D5TFD8), trpE (HZS54_14820, A0A7D5THF1)
  chorismate + L-glutamine = anthranilate + pyruvate + L-glutamate + H(+) [RHEA:21732]
Step 2 of 5: anthranilate phosphoribosyltransferase (EC 2.4.2.18). Genes: trpD (HZS54_14810, A0A7D5TV01)
  N-(5-phospho-beta-D-ribosyl)anthranilate + diphosphate = 5-phospho-alpha-D-ribose 1-diphosphate + anthranilate [RHEA:11768]
Step 3 of 5: phosphoribosylanthranilate isomerase (EC 5.3.1.24). Genes: trpF (HZS54_14815, A0A7D5TD96)
  N-(5-phospho-beta-D-ribosyl)anthranilate = 1-(2-carboxyphenylamino)-1-deoxy-D-ribulose 5-phosphate [RHEA:21540]
Step 4 of 5: indole-3-glycerol-phosphate synthase (EC 4.1.1.48). Genes: trpC (HZS54_13370, A0A7D5PA08)
  1-(2-carboxyphenylamino)-1-deoxy-D-ribulose 5-phosphate + H(+) = (1S,2R)-1-C-(indol-3-yl)glycerol 3-phosphate + CO2 + H2O [RHEA:23476]
Step 5 of 5: tryptophan synthase (EC 4.2.1.20). Genes: trpA (HZS54_13380, A0A7D5P7A3), trpB (HZS54_13375, A0A7D5PBJ5), trpB (HZS54_22960, A0A7D5PDR2)
  (1S,2R)-1-C-(indol-3-yl)glycerol 3-phosphate + L-serine = D-glyceraldehyde 3-phosphate + L-tryptophan + H2O [RHEA:10532]

Not placed at a step:
Member: isochorismate synthase (EC 5.4.4.2). Genes: HZS54_18755 (A0A7D5PCP8)
  chorismate = isochorismate [RHEA:18985]

Pathway: L-tryptophan biosynthesis (amino-acid biosynthesis) in Halosimplex pelagicum.
